A KEGG organism pathway
Organism: Prevotella intermedia (Prokaryotes > Bacteria > Bacteroidota > Prevotella)
Genes are placed on KEGG's reference pathway by orthology. The organism may not use every step.

Reactions
Succinate + Quinone => Fumarate + Hydroquinone. Quinone + Succinate <=> Hydroquinone + Fumarate (R02164, EC 1.3.5.1). Catalysed by succinate dehydrogenase iron-sulfur subunit: PIN17_A0519; succinate dehydrogenase cytochrome b subunit: PIN17_A0522.
Ubiquinone + NADH + H+ => Ubiquinol + NAD+. Ubiquinone + NADH + H+ + 4 H+ <=> Ubiquinol + NAD+ + 4 H+ (R11945, EC 7.1.1.2). Catalysed by NADH-quinone oxidoreductase subunit A: PIN17_0053; NADH-quinone oxidoreductase subunit B: PIN17_0052; NADH-quinone oxidoreductase subunit H: PIN17_0050; NADH-quinone oxidoreductase subunit I: PIN17_0049; NADH-quinone oxidoreductase subunit J: PIN17_0048; NADH-quinone oxidoreductase subunit K: PIN17_0047; NADH-quinone oxidoreductase subunit M: PIN17_0045; NADH-quinone oxidoreductase subunit N: PIN17_0044; NADH-quinone oxidoreductase subunit C/D: PIN17_0051.

Other genes on the map
PIN17_0336: bacterial cytochrome ubiquinol oxidase [K00425; EC 7.1.1.7]
PIN17_0337: putative cytochrome d ubiquinol oxidase, subunit II [K00426; EC 7.1.1.7]
atpA (PIN17_A1718): ATP synthase F1, alpha subunit [K02111; EC 7.1.2.2, 7.2.2.1]
atpD (PIN17_A1725): ATP synthase F1, beta subunit [K02112; EC 7.1.2.2, 7.2.2.1]
atpG (PIN17_A1717): ATP synthase F1, gamma subunit [K02115]
atpH (PIN17_A1719): ATP synthase F1, delta subunit [K02113]
PIN17_A1724: ATP synthase, delta/epsilon subunit, beta-sandwich domain protein [K02114]
atpB (PIN17_A1722): ATP synthase F0, A subunit [K02108]
atpF (PIN17_A1720): ATP synthase F0, B subunit [K02109]
atpE (PIN17_A1721): ATP synthase F0, C subunit [K02110]

The pathway described above: Oxidative phosphorylation - Prevotella intermedia
KEGG pathway pit00190
Class: Metabolism > Energy metabolism

Modules complete in this genome
F-type ATPase, prokaryotes and chloroplasts (M00157)
